Polypeptide chain elongation in Microvirga aerophila

Class: Protein biosynthesis. Proteins placed by automatic annotation (unreviewed entries).

Other members. Genes: efp (MAE02_09860, A0A512BMV2)
